Organism: Eragrostis curvula

Inferred computationally, by protein orthology, from the curated rice pathway; names of forms and residue numbers follow that pathway's proteins.

Steps, following the curated links (steps without a link are placed after those that make their inputs):

(1) 4-coumaroyl-CoA+shikimate+coumaroyl-CoA->4-coumaroylshikimate+coenzyme A
Reaction: 4-coumaroyl-CoA + SKM + coumaroyl-CoA => 4-coumaroylshikimate + CoA-SH
Compartment: cytosol
Catalyst: hydroxycinnamoyl-CoA transferase, acyltransferase activity, transferring groups other than amino-acyl groups (EC 2.3.1)
Where:
  SKM = shikimic acid
  4-coumaroylshikimate = 4-coumaroylshikimic acid
  CoA-SH = coenzyme A(4-)
  hydroxycinnamoyl-CoA transferase = any of Homologues of hydroxycinnamoyl-CoA:shikimate/quinate hydroxycinnamoyltransferase (LOC_OS02G39850.1), Homologues of hydroxycinnamoyl-CoA:shikimate/quinate hydroxycinnamoyltransferase (LOC_OS04G42250.1)
  Homologues of hydroxycinnamoyl-CoA:shikimate/quinate hydroxycinnamoyltransferase (LOC_OS02G39850.1) = any of EJB05_20844, EJB05_20860
  Homologues of hydroxycinnamoyl-CoA:shikimate/quinate hydroxycinnamoyltransferase (LOC_OS04G42250.1) = any of EJB05_15185, EJB05_38870, EJB05_15204, EJB05_15127, EJB05_15184
Followed by: step 2

(2) 4-coumaroylshikimate+NADPH+O2->caffeoylshikimate+NADP++H2O
Reaction: 4-coumaroylshikimate + NADPH + H+ + O2 => caffeoylshikimate + NADP+ + H2O
Compartment: cytosol
Catalyst: EJB05_36181, monooxygenase activity
Followed by: step 3

(3) caffeoylshikimate+coenzyme A->caffeoyl-CoA+shikimate
Reaction: caffeoylshikimate + CoA-SH => caffeoyl-CoA + SKM
Compartment: cytosol
Catalyst: hydroxycinnamoyl-CoA transferase, acyltransferase activity, transferring groups other than amino-acyl groups (EC 2.3.1)

(4) 4-coumaroyl-CoA+quinate+coumaroyl-CoA->4-coumaroylquinate+coenzyme A
Reaction: 4-coumaroyl-CoA + quinate + coumaroyl-CoA => 4-coumaroylquinate + CoA-SH
Compartment: cytosol
Catalyst: hydroxycinnamoyl-CoA transferase, acyltransferase activity, transferring groups other than amino-acyl groups (EC 2.3.1)
Where:
  quinate = (-)-quinic acid
Followed by: step 5

(5) 4-coumaroylquinate+NADPH+O2->caffeoylquinate+NADP++H2O
Reaction: 4-coumaroylquinate + NADPH + H+ + O2 => caffeoylquinate + NADP+ + H2O
Compartment: cytosol
Catalyst: EJB05_36181, monooxygenase activity
Followed by: step 6

(6) caffeoylquinate+coenzyme A->caffeoyl-CoA+quinate
Reaction: caffeoylquinate + CoA-SH => caffeoyl-CoA + quinate
Compartment: cytosol
Catalyst: hydroxycinnamoyl-CoA transferase, acyltransferase activity, transferring groups other than amino-acyl groups (EC 2.3.1)

(7) 4-coumaroyl-CoA+coumaroyl-CoA+NADPH->coumaraldehyde+NADP++coenzyme A
Reaction: 4-coumaroyl-CoA + coumaroyl-CoA + NADPH + H+ => coumaraldehyde + NADP+ + CoA-SH
Compartment: cytosol
Catalyst: EJB05_48874, cinnamoyl-CoA reductase (NADP+) activity (EC 1.2.1.44)
Followed by: step 8

(8) coumaraldehyde+NADPH->coumaryl-alcohol+NADP+
Reaction: coumaraldehyde + NADPH + H+ => coumaryl-alcohol + NADP+
Compartment: cytosol

(9) feruloyl-CoA+NADPH->coniferyl aldehyde+NADP++coenzyme A
Reaction: feruloyl-CoA + NADPH => coniferyl aldehyde + NADP+ + CoA-SH
Compartment: cytosol
Catalyst: EJB05_48874, cinnamoyl-CoA reductase (NADP+) activity (EC 1.2.1.44)
Where:
  feruloyl-CoA = trans-feruloyl-CoA
Followed by: step 10

(10) coniferyl aldehyde+NADPH->coniferyl alcohol+NADP+
Reaction: coniferyl aldehyde + NADPH + H+ => coniferyl alcohol + NADP+
Compartment: cytosol
Catalyst: EJB05_52551, cinnamyl-alcohol dehydrogenase activity (EC 1.1.1.195)
Where:
  coniferyl alcohol = coniferol

(11) sinapaldehyde+NADPH->sinapyl-alcohol+NADP+
Reaction: sinapaldehyde + NADPH + H+ => sinapyl-alcohol + NADP+
Compartment: cytosol
Catalyst: EJB05_52551, cinnamyl-alcohol dehydrogenase activity (EC 1.1.1.195)
Where:
  sinapaldehyde = (E)-sinapaldehyde

Genes (10): EJB05_15127, EJB05_15184, EJB05_15185, EJB05_15204, EJB05_20844, EJB05_20860, EJB05_36181, EJB05_38870, EJB05_48874, EJB05_52551

These steps make up the pathway: Phenylpropanoid biosynthesis
Plant Reactome R-ECU-1119316; GO: phenylpropanoid biosynthetic process (GO:0009699)

Parent pathway: Secondary metabolism